Organism: Akkermansia muciniphila ATCC BAA-835, genome GCF_000020225.1 (Verrucomicrobiota); 3 of 4 orthologous groups of one pathway present.

- ProB, Glutamate 5-kinase (COG0263; EC 2.7.2.11): AMUC_RS02895 (WP_012419582.1, 261 aa)
- ProA, Gamma-glutamyl phosphate reductase (COG0014; EC 1.2.1.41): AMUC_RS02890 (WP_233420565.1, 427 aa)
- ProC, Pyrroline-5-carboxylate reductase (COG0345; EC 1.5.1.2): AMUC_RS10620 (WP_012421015.1, 268 aa)
Not found in this genome: OCDMu (COG2423)

Pathway or system: Proline biosynthesis.
